Pathway: Glycine, serine and threonine metabolism - Ornithinimicrobium pulveris Y1847
KEGG pathway opu00260
Organism: Ornithinimicrobium pulveris Y1847
Projected from a reference pathway through KEGG orthologs, so not all of it need apply to this organism.
Only part of this genome's gene assignments is listed here.
Class: Metabolism > Amino acid metabolism

Glycine cleavage system (module M00621, partly present)
(1) Glycine + Lipoylprotein => [Protein]-S8-aminomethyldihydrolipoyllysine + CO2. Reaction R03425.
(2) [Protein]-S8-aminomethyldihydrolipoyllysine + Tetrahydrofolate <=> Dihydrolipoylprotein + 5,10-Methylenetetrahydrofolate + Ammonia (R04125, EC 2.1.2.10). Catalysed by glycine cleavage system T protein (aminomethyltransferase): gcvT (ACQBAT_05740).
(3) Dihydrolipoylprotein => Lipoylprotein. Dihydrolipoylprotein + NAD+ <=> Lipoylprotein + NADH + H+ (R03815, EC 1.8.1.4). Catalysed by dihydrolipoyl dehydrogenase: lpdA (ACQBAT_05725), lpdA (ACQBAT_13275).
(4) From the substrate of step 2: Glycine + Tetrahydrofolate => Ammonia + 5,10-Methylenetetrahydrofolate. Glycine + Tetrahydrofolate + NAD+ <=> 5,10-Methylenetetrahydrofolate + Ammonia + CO2 + NADH + H+ (R01221, EC 1.4.1.27). Catalysed by dihydrolipoyl dehydrogenase: lpdA; glycine cleavage system T protein (aminomethyltransferase): gcvT.

Further reactions
L-Serine => Pyruvate. L-Serine <=> Pyruvate + Ammonia (R00220, EC 4.3.1.19). Catalysed by threonine dehydratase: ilvA (ACQBAT_03205), ilvA (ACQBAT_14605).
L-Threonine => 2-Oxobutanoate. L-Threonine <=> 2-Oxobutanoate + Ammonia (R00996, EC 4.3.1.19). Catalysed by threonine dehydratase: ilvA.
